# Protein processing in endoplasmic reticulum - Bathymodiolus thermophilus thioautotrophic gill symbiont
KEGG pathway bthg04141
Organism: Bathymodiolus thermophilus thioautotrophic gill symbiont (Prokaryotes > Bacteria > other Gammaproteobacteria > unclassified Gammaproteobacteria)
Projected from a reference pathway through KEGG orthologs, so not all of it need apply to this organism.
Class: Genetic Information Processing > Folding, sorting and degradation

The endoplasmic reticulum (ER) is a subcellular organelle where proteins are folded with the help of lumenal chaperones. Newly synthesized peptides enter the ER via the sec61 pore and are glycosylated. Correctly folded proteins are packaged into transport vesicles that shuttle them to the Golgi complex. Misfolded proteins are retained within the ER lumen in complex with molecular chaperones. Proteins that are terminally misfolded bind to BiP and are directed toward degradation through the proteasome in a process called ER-associated degradation (ERAD). Accumulation of misfolded proteins in the ER causes ER stress and activates a signaling pathway called the unfolded protein response (UPR). In certain severe situations, however, the protective mechanisms activated by the UPR are not sufficient to restore normal ER function and cells die by apoptosis.

[Genes]
  MS2017_1194: molecular chaperone HtpG [K04079]
  MS2017_1260: Heat shock protein Hsp20 [K13993]
